CTP biosynthesis via de novo pathway in Sporisorium scitamineum

Class: Pyrimidine metabolism. Proteins placed by automatic annotation (unreviewed entries).

Sub-pathway: CTP from UDP
Step 2 of 2: CTP synthase (glutamine hydrolyzing) (EC 6.3.4.2). Genes: SSCI10250.1 (A0A0F7RUF9)
  UTP + L-glutamine + ATP + H2O = CTP + L-glutamate + ADP + phosphate + 2 H(+) [RHEA:26426]
